Organism: Glycine max
Source: MapMan bin assignment (PLAZA 5.0)

Genes assigned to this bin (4):
LOC100787595, LOC100793435, LOC100806869, LOC100809522

MapMan bin: Vesicle trafficking > Golgi-ER retrograde trafficking > protein cargo receptor activities > cargo receptor (PDI-C)
Identifier: 22.2.2.3
Parent bin: Vesicle trafficking > Golgi-ER retrograde trafficking > protein cargo receptor activities
